MapMan bin: Protein biosynthesis > ribosome biogenesis > large ribosomal subunit (LSU) > LSU proteome > component RPL27a
Species: Trochodendron aralioides
Database: MapMan bin assignment (PLAZA 5.0)
Identifier: 17.1.2.1.28
Parent bin: Protein biosynthesis > ribosome biogenesis > large ribosomal subunit (LSU) > LSU proteome

Genes assigned to this bin (4):
- TAR374G0710
- TAR629G1127
- TAR622G0020
- TAR371G0729
